# Ccny
Organism: Mus musculus (translated from human by orthology)
Modification: phosphorylation
Protein name: Cyclin-Y

Substrates and sites (the sources may list a subunit or partner of the modifying enzyme):
1. Ccny: Ser71 [SIGNOR; PMID 24794231]; Ser73 [SIGNOR; PMID 24794231]
2. Cdk16: Ser336 [SIGNOR; PMID 32723157]
3. Cdkn1b: Ser10 [SIGNOR; PMID 25205104]
4. Lrp6: Ser1490 [SIGNOR; PMID 24794231]
5. Prkar1a: Ser83 [SIGNOR; PMID 25605337]